LPS lipid A biosynthesis in Caballeronia mineralivorans PML1(12)

Class: Bacterial outer membrane biogenesis. Proteins placed by automatic annotation (unreviewed entries).

Member: UDP-N-acetylglucosamine diphosphorylase (EC 2.7.7.23); glucosamine-1-phosphate N-acetyltransferase (EC 2.3.1.157). Genes: glmU (EOS_26160, A0A0J1CSL3)
  N-acetyl-alpha-D-glucosamine 1-phosphate + UTP + H(+) = UDP-N-acetyl-alpha-D-glucosamine + diphosphate [RHEA:13509]
  alpha-D-glucosamine 1-phosphate + acetyl-CoA = N-acetyl-alpha-D-glucosamine 1-phosphate + CoA + H(+) [RHEA:13725]
Member: UDP-3-O-(3-hydroxymyristoyl)glucosamine N-acyltransferase (EC 2.3.1.191). Genes: lpxD (EOS_34420, A0A0J1CLU6)
  a UDP-3-O-[(3R)-3-hydroxyacyl]-alpha-D-glucosamine + a (3R)-hydroxyacyl-[ACP] = a UDP-2-N,3-O-bis[(3R)-3-hydroxyacyl]-alpha-D-glucosamine + holo-[ACP] + H(+) [RHEA:53836]
Member: lipid-A-disaccharide synthase (EC 2.4.1.182). Genes: lpxB (EOS_34435, A0A0J1CLV9)
  a lipid X + a UDP-2-N,3-O-bis[(3R)-3-hydroxyacyl]-alpha-D-glucosamine = a lipid A disaccharide + UDP + H(+) [RHEA:67828]
